MapMan bin: RNA processing > RNA 3'-end processing > mRNA polyadenylation > poly(A) RNA polymerase activity > poly(A) RNA polymerase
Species: Phyllostachys edulis
Database: MapMan bin assignment (PLAZA 5.0)
Identifier: 16.3.1.1.1
Parent bin: RNA processing > RNA 3'-end processing > mRNA polyadenylation > poly(A) RNA polymerase activity

Genes assigned to this bin (23):
PH02Gene00655 PH02Gene02306 PH02Gene03092 PH02Gene05317 PH02Gene07764 PH02Gene19690 PH02Gene21817 PH02Gene28015 PH02Gene28677 PH02Gene32942 PH02Gene35064 PH02Gene37428 PH02Gene37429 PH02Gene39363 PH02Gene39364 PH02Gene40024 PH02Gene43868 PH02Gene43869 PH02Gene44658 PH02Gene49036 PH02Gene49372 PH02Gene50386 PH02Gene51434
